Menaquinone biosynthesis in Natrinema salifodinae

Class: Quinol/quinone metabolism. Proteins placed by automatic annotation (unreviewed entries).

Sub-pathway: menaquinol from 1,4-dihydroxy-2-naphthoate
Step 1 of 2: 1,4-dihydroxy-2-naphthoate polyprenyltransferase (EC 2.5.1.74). Genes: menA (SAMN05216285_1140, A0A1I0MY48)
  an all-trans-polyprenyl diphosphate + 1,4-dihydroxy-2-naphthoate + H(+) = a 2-demethylmenaquinol + CO2 + diphosphate [RHEA:26478]

Not placed at a step:
Member: o-succinylbenzoate synthase (EC 4.2.1.113). Genes: menC (SAMN05216285_1141, A0A1I0MY59)
  (1R,6R)-6-hydroxy-2-succinyl-cyclohexa-2,4-diene-1-carboxylate = 2-succinylbenzoate + H2O [RHEA:10196]
Member: 2-succinyl-5-enolpyruvyl-6-hydroxy-3-cyclohexene-1-carboxylic-acid synthase (EC 2.2.1.9). Genes: menD (SAMN05216285_4136, A0A1I0QZK0)
  isochorismate + 2-oxoglutarate + H(+) = 5-enolpyruvoyl-6-hydroxy-2-succinyl-cyclohex-3-ene-1-carboxylate + CO2 [RHEA:25593]
Member: 1,4-dihydroxy-2-naphthoyl-CoA synthase (EC 4.1.3.36). Genes: menB (SAMN05216285_1138, A0A1I0MY27)
  2-succinylbenzoyl-CoA + H(+) = 1,4-dihydroxy-2-naphthoyl-CoA + H2O [RHEA:26562]
